L-leucine biosynthesis in Geotalea uraniireducens Rf4

Class: Amino-acid biosynthesis. Proteins placed by automatic annotation (unreviewed entries).

Sub-pathway: L-leucine from 3-methyl-2-oxobutanoate
Step 1 of 4: 2-isopropylmalate synthase (EC 2.3.3.13). Genes: leuA (Gura_3715, A5G7V0)
  3-methyl-2-oxobutanoate + acetyl-CoA + H2O = (2S)-2-isopropylmalate + CoA + H(+) [RHEA:21524]
Step 3 of 4: 3-isopropylmalate dehydrogenase (EC 1.1.1.85). Genes: leuB (Gura_1045, A5GAZ7)
  (2R,3S)-3-isopropylmalate + NAD(+) = 4-methyl-2-oxopentanoate + CO2 + NADH [RHEA:32271]
Step 4 of 4: branched-chain-amino-acid transaminase (EC 2.6.1.42). Genes: Gura_3951 (A5G8H9)
  L-isoleucine + 2-oxoglutarate = (S)-3-methyl-2-oxopentanoate + L-glutamate [RHEA:24801]
  L-valine + 2-oxoglutarate = 3-methyl-2-oxobutanoate + L-glutamate [RHEA:24813]
  L-leucine + 2-oxoglutarate = 4-methyl-2-oxopentanoate + L-glutamate [RHEA:18321]
